cokagem C.okamuranus carotenoid curated: flavonol biosynthesis
Organism: Cladosiphon okamuranus
4 reactions and 8 genes.

1. dihydroflavonol,2-oxoglutarate:oxygen oxidoreductase (RXN-527)
   (+)-taxifolin + 2-oxoglutarate + oxygen → CO2 + succinate + H2O + quercetin  (cytosol)
   Genes: (g16574.t1) or (g5581.t1) or (g16576.t1) or (g16575.t1)

2. dihydroflavonol,2-oxoglutarate:oxygen oxidoreductase (RXN-8450)
   2-oxoglutarate + oxygen + (+)-dihydromyricetin → H2O + CO2 + succinate + myricetin  (cytosol)
   Genes: (g5581.t1) or (g16574.t1) or (g16576.t1) or (g16575.t1)

3. dihydroflavonol,2-oxoglutarate:oxygen oxidoreductase (RXN1F-93)
   2-oxoglutarate + oxygen + (+)-dihydrokaempferol → H+ + H2O + kaempferol + succinate + CO2  (cytosol)
   Genes: (g5581.t1) or (g16574.t1) or (g16576.t1) or (g16575.t1)

4. flavonoid,NADPH:oxygen oxidoreductase (3'-hydroxylating) (RXN-12510)
   NADPH + oxygen + kaempferol + H+ → H2O + quercetin + NADP+  (cytosol)
   Genes: (g13259.t1) or (g13258.t1) or (g17199.t1) or (g13263.t1)